# Amino acid metabolism > biosynthesis > pyruvate family > pyruvate-derived amino acids > leucine > 3-isopropylmalate dehydrogenase

Organism: Triticum dicoccoides
Source: MapMan bin assignment (PLAZA 5.0)

Genes assigned to this bin (5):
LOC119270852, LOC119357226, LOC119366516, TRIDC1BG004300, TRIDC3BG000830

Identifier: 4.1.3.2.5.3
Parent bin: Amino acid metabolism > biosynthesis > pyruvate family > pyruvate-derived amino acids > leucine
